Pyrroloquinoline quinone biosynthesis in Geodermatophilus obscurus DSM 43160

Class: Cofactor biosynthesis. Proteins placed by automatic annotation (unreviewed entries).

Member: pyrroloquinoline-quinone synthase (EC 1.3.3.11). Genes: pqqC (Gobs_2454, D2S4D5)
  6-(2-amino-2-carboxyethyl)-7,8-dioxo-1,2,3,4,7,8-hexahydroquinoline-2,4-dicarboxylate + 3 O2 = pyrroloquinoline quinone + 2 H2O2 + 2 H2O + H(+) [RHEA:10692]
Member: PqqA peptide cyclase (EC 1.21.98.4). Genes: pqqE (Gobs_2456, D2S4D7)
  [PQQ precursor protein] + S-adenosyl-L-methionine = E-Y cross-linked-[PQQ precursor protein] + 5'-deoxyadenosine + L-methionine + H(+) [RHEA:56836]
Other members. Genes: Gobs_2452 (D2S4D3), pqqB (Gobs_2453, D2S4D4), Gobs_2455 (D2S4D6)
